Organism: Companilactobacillus nantensis DSM 16982. Proteins placed by automatic annotation (unreviewed entries).

Sub-pathway: acetyl-CoA from acetate
Step 1 of 2: acetate kinase (EC 2.7.2.1). Genes: ackA (FD31_GL001797, A0A0R1W9H3), ackA (FD31_GL000536, A0A0R1WF79), ackA (FD31_GL002487, A0A0R1WJ07)
  acetate + ATP = acetyl phosphate + ADP [RHEA:11352]

Pathway: acetyl-CoA biosynthesis (metabolic intermediate biosynthesis) in Companilactobacillus nantensis DSM 16982.
